Organism: Schaalia dentiphila ATCC 17982. Proteins placed by automatic annotation (unreviewed entries).

Sub-pathway: glycine from L-serine
Step 1 of 1: glycine hydroxymethyltransferase (EC 2.1.2.1). Genes: glyA (ACTODO_00212, A7B9B0)
  (6R)-5,10-methylene-5,6,7,8-tetrahydrofolate + glycine + H2O = (6S)-5,6,7,8-tetrahydrofolate + L-serine [RHEA:15481]

Pathway: glycine biosynthesis (amino-acid biosynthesis) in Schaalia dentiphila ATCC 17982.
